L-lysine degradation via saccharopine pathway in Alkalihalophilus pseudofirmus OF4

Class: Amino-acid degradation. Proteins placed by automatic annotation (unreviewed entries).

Sub-pathway: glutaryl-CoA from L-lysine
Step 6 of 6: dihydrolipoyllysine-residue succinyltransferase (EC 2.3.1.61). Genes: odhB (BpOF4_18920, D3FSV8)
  N(6)-[(R)-dihydrolipoyl]-L-lysyl-[protein] + succinyl-CoA = N(6)-[(R)-S(8)-succinyldihydrolipoyl]-L-lysyl-[protein] + CoA [RHEA:15213]
